Chondroitin sulfate biosynthesis in Dromaius novaehollandiae

Class: Glycan metabolism. Proteins placed by automatic annotation (unreviewed entries).

Member: protein xylosyltransferase (EC 2.4.2.26). Genes: ENSDNVG00000010458.1 (A0A8C4JVU7), ENSDNVG00000012666.1 (A0A8C4K7F4)
  L-seryl-[protein] + UDP-alpha-D-xylose = 3-O-(beta-D-xylosyl)-L-seryl-[protein] + UDP + H(+) [RHEA:50192]
